Vesicle trafficking > Golgi-ER retrograde trafficking > protein cargo receptor activities > cargo receptor (PDI-C)
Brassica napus, MapMan bin assignment (PLAZA 5.0)

Identifier: 22.2.2.3
Parent bin: Vesicle trafficking > Golgi-ER retrograde trafficking > protein cargo receptor activities

Genes assigned to this bin (12):
- A03p41810
- A03p57070
- A05p19840
- A05p28280
- A06p02790
- A08p20550
- C03p51190
- C05p33100
- C05p43760
- C06p06160
- C07p55000
- C08p10170
